EMBL GEMs Pseudovibrio hongkongensis UST20140214 015B: Membrane Metabolism
Organism: Pseudovibrio hongkongensis UST20140214 015B
10 reactions and 1 gene.
The model file names no subsystems; reactions are grouped by the subsystem or pathway that their identifiers have in BiGG, VMH, KEGG or MetaCyc, so a group may be only a fragment of its pathway.

reaction | equation | compartment | EC | gene rule | PMID
FASm220 | 3 H+ + (S)-Methylmalonyl-CoA + 2 NADPH + Arachidic acid => CO2 + CoA + H2O + 2 NADP+ + Methyl behenic acid | cytosol | - | WP_068318374.1 | -
FASm240 | 3 H+ + (S)-Methylmalonyl-CoA + 2 NADPH + Methyl behenic acid => CO2 + CoA + H2O + 2 NADP+ + Dimethyl lignoceric acid | cytosol | - | WP_068318374.1 | -
FASm260 | 3 H+ + (S)-Methylmalonyl-CoA + 2 NADPH + Dimethyl lignoceric acid => CO2 + CoA + H2O + 2 NADP+ + Tri-methyl hexacosanoate | cytosol | - | WP_068318374.1 | -
FASm280 | 3 H+ + (S)-Methylmalonyl-CoA + 2 NADPH + Tri-methyl hexacosanoate => CO2 + CoA + H2O + 2 NADP+ + Tetra-methyl octacosanoate | cytosol | - | WP_068318374.1 | -
PDIMAS | 2 H+ + 2 Tetra-methyl octacosanoate + Phthiocerol A => 2 H2O + Phthiocerol dimycocerosate A (Mtb) | cytosol | - | - | -
GGLUCT2 | 5 L Glutamyl L alanine => L-Alanine + 5-Oxoproline | cytosol | - | - | -
PREPTHS | 14 H+ + 2 Malonyl-CoA + 2 (S)-Methylmalonyl-CoA + 10 NADPH + Eicosanoyl-ACP (n-C20:0) => 2 CO2 + 4 CoA + 5 H2O + 10 NADP+ + Phthiocerol precursor bound ACP | cytosol | - | - | -
PREPHACPH | H2O + Phthiocerol precursor bound ACP => Acyl carrier protein + H+ + Phthiocerol precursor | cytosol | - | - | -
PHTHDLS | H+ + Phthiocerol precursor => CO2 + Phthiodolone | cytosol | - | - | -
PHTHS | S-Adenosyl-L-methionine + NADPH + Phthiodolone => S-Adenosyl-L-homocysteine + NADP+ + Phthiocerol A | cytosol | - | - | -